LPS core biosynthesis in Vibrio gazogenes DSM 21264 = NBRC 103151

Class: Bacterial outer membrane biogenesis. Proteins placed by automatic annotation (unreviewed entries).

Member: D-glycero-beta-D-manno-heptose 1-phosphate adenylyltransferase (EC 2.7.7.70); D-glycero-beta-D-manno-heptose-7-phosphate kinase (EC 2.7.1.167). Genes: hldE (SAMN02745781_02625, A0A1M5CNB5)
  D-glycero-beta-D-manno-heptose 1-phosphate + ATP + H(+) = ADP-D-glycero-beta-D-manno-heptose + diphosphate [RHEA:27465]
  D-glycero-beta-D-manno-heptose 7-phosphate + ATP = D-glycero-beta-D-manno-heptose 1,7-bisphosphate + ADP + H(+) [RHEA:27473]
Member: lipid IVA 3-deoxy-D-manno-octulosonic acid transferase (EC 2.4.99.12). Genes: SAMN02745781_02707 (A0A1M5CZG4)
  lipid IVA (E. coli) + CMP-3-deoxy-beta-D-manno-octulosonate = alpha-Kdo-(2->6)-lipid IVA (E. coli) + CMP + H(+) [RHEA:28066]
Member: 3-deoxy-D-manno-octulosonic acid kinase (EC 2.7.1.166). Genes: kdkA (SAMN02745781_02705, A0A1M5CZC9)
  an alpha-Kdo-(2->6)-lipid IVA + ATP = a 4-O-phospho-alpha-Kdo-(2->6)-lipid IVA + ADP + H(+) [RHEA:74271]
